# Phytohormone action > auxin > perception and signal transduction > signal mediator (ARF7/ARF19)

Organism: Cardamine hirsuta
Source: MapMan bin assignment (PLAZA 5.0)

Genes assigned to this bin (2):
- CARHR019820
- CARHR192080

Identifier: 11.2.2.4
Parent bin: Phytohormone action > auxin > perception and signal transduction
